EMBL GEMs Verrucosispora sediminis CGMCC 4 3550: Membrane Metabolism
Organism: Verrucosispora sediminis CGMCC 4 3550
12 reactions and 3 genes.
The model file names no subsystems; reactions are grouped by the subsystem or pathway that their identifiers have in BiGG, VMH, KEGG or MetaCyc, so a group may be only a fragment of its pathway.

1. FASm220
   3 H+ + (S)-Methylmalonyl-CoA + 2 Nicotinamide adenine dinucleotide phosphate - reduced + Arachidic acid → CO2 + Coenzyme A + H2O + 2 Nicotinamide adenine dinucleotide phosphate + Methyl behenic acid  (cytosol)
   Genes: WP_093409554.1

2. FASm240
   3 H+ + (S)-Methylmalonyl-CoA + 2 Nicotinamide adenine dinucleotide phosphate - reduced + Methyl behenic acid → CO2 + Coenzyme A + H2O + 2 Nicotinamide adenine dinucleotide phosphate + Dimethyl lignoceric acid  (cytosol)
   Genes: WP_093409554.1

3. FASm260
   3 H+ + (S)-Methylmalonyl-CoA + 2 Nicotinamide adenine dinucleotide phosphate - reduced + Dimethyl lignoceric acid → CO2 + Coenzyme A + H2O + 2 Nicotinamide adenine dinucleotide phosphate + Tri-methyl hexacosanoate  (cytosol)
   Genes: WP_093409554.1

4. FASm280
   3 H+ + (S)-Methylmalonyl-CoA + 2 Nicotinamide adenine dinucleotide phosphate - reduced + Tri-methyl hexacosanoate → CO2 + Coenzyme A + H2O + 2 Nicotinamide adenine dinucleotide phosphate + Tetra-methyl octacosanoate  (cytosol)
   Genes: WP_093409554.1

5. PDIMAS
   2 H+ + 2 Tetra-methyl octacosanoate + Phthiocerol A → 2 H2O + Phthiocerol dimycocerosate A (Mtb)  (cytosol)
   Genes: WP_093406879.1

6. ARACHTA
   Acyl carrier protein + Arachidyl coenzyme A ⇌ Coenzyme A + Eicosanoyl-ACP (n-C20:0)  (cytosol)

7. PREPTHS
   14 H+ + 2 Malonyl-CoA + 2 (S)-Methylmalonyl-CoA + 10 Nicotinamide adenine dinucleotide phosphate - reduced + Eicosanoyl-ACP (n-C20:0) → 2 CO2 + 4 Coenzyme A + 5 H2O + 10 Nicotinamide adenine dinucleotide phosphate + Phthiocerol precursor bound ACP  (cytosol)

8. PREPHACPH
   H2O + Phthiocerol precursor bound ACP → Acyl carrier protein + H+ + Phthiocerol precursor  (cytosol)

9. PREPTTA
   Acyl carrier protein + Phthiocerol precursor bound coenzyme A ⇌ Coenzyme A + Phthiocerol precursor bound ACP  (cytosol)

10. FACOALPREPH
   ATP + Coenzyme A + Phthiocerol precursor → AMP + Diphosphate + Phthiocerol precursor bound coenzyme A  (cytosol)
   Genes: WP_093408911.1

11. PHTHDLS
   H+ + Phthiocerol precursor → CO2 + Phthiodolone  (cytosol)

12. PHTHS
   S-Adenosyl-L-methionine + Nicotinamide adenine dinucleotide phosphate - reduced + Phthiodolone → S-Adenosyl-L-homocysteine + Nicotinamide adenine dinucleotide phosphate + Phthiocerol A  (cytosol)